One subsystem of EMBL GEMs Bordetella petrii DSM 12804, a genome-scale metabolic model of Bordetella petrii DSM 12804: 8 reactions and 3 genes.
The model file names no subsystems; reactions are grouped by the subsystem or pathway that their identifiers have in BiGG, VMH, KEGG or MetaCyc, so a group may be only a fragment of its pathway.

1. FMN dependent monooxygenase  ethanesulfonate
   O2 + Ethanesulfonate + Flavin mononucleotide reduced => Acetaldehyde + FMN + H+ + H2O + Sulfite  (cytosol)
   Genes: WP_012249313.1

2. Sulfite reductase  NADPH2, EC 1.8.1.2
   4 H+ + 3 NADPH + Sulfite => 3 H2O + Hydrogen sulfide + 3 NADP+  (cytosol)
   Genes: WP_012249953.1 or WP_012249954.1

3. FmnRD dependent monooxygenase  methanesulfonate
   Methanesulfonate + O2 + Flavin mononucleotide reduced => Formaldehyde + FMN + H+ + H2O + Sulfite  (cytosol)
   Genes: WP_012249313.1

4. FMN dependent monooxygenase  butanesulfonate
   O2 + Butanesulfonate + Flavin mononucleotide reduced => Butanal + FMN + H+ + H2O + Sulfite  (cytosol)
   Genes: WP_012249313.1

5. FMN dependent monooxygenase  hexanesulfonate
   O2 + Flavin mononucleotide reduced + Hexanesulfonate => FMN + H+ + H2O + Sulfite + Hexanal  (cytosol)
   Genes: WP_012249313.1

6. FMN dependent monooxygenase  taurine
   O2 + Taurine + Flavin mononucleotide reduced => FMN + H+ + H2O + Sulfite + Aminoacetaldehyde  (cytosol)
   Genes: WP_012249313.1

7. FMN dependent monooxygenase  sulfoacetate
   O2 + Flavin mononucleotide reduced + Sulfoacetate => FMN + Glyoxylate + H+ + H2O + Sulfite  (cytosol)
   Genes: WP_012249313.1

8. FMN dependent monooxygenase  isethionate
   O2 + Flavin mononucleotide reduced + Isethionate => FMN + Glycolaldehyde + H+ + H2O + Sulfite  (cytosol)
   Genes: WP_012249313.1

Genes: WP_012249313.1, WP_012249953.1, WP_012249954.1

Subsystem: Phosphate and sulfur